Pyridoxal 5'-phosphate salvage in Aquabacterium soli

Class: Cofactor metabolism. Proteins placed by automatic annotation (unreviewed entries).

Sub-pathway: pyridoxal 5'-phosphate from pyridoxine 5'-phosphate
Step 1 of 1: pyridoxal 5'-phosphate synthase (EC 1.4.3.5). Genes: pdxH (EIP75_21200, A0A3R8S4L0)
  pyridoxine 5'-phosphate + O2 = pyridoxal 5'-phosphate + H2O2 [RHEA:15149]
  pyridoxamine 5'-phosphate + O2 + H2O = pyridoxal 5'-phosphate + H2O2 + NH4(+) [RHEA:15817]
